Organism: Sulfurimicrobium lacus skT11, genome GCF_011764585.1 (Betaproteobacteria); 1 of 12 orthologous groups of one pathway present.

- TadD, Flp/Tad pilus assembly pilotin TadD, contains TPR repeats (COG5010): SKTS_RS07350 (WP_173062527.1, 927 aa), SKTS_RS09205 (WP_173063643.1, 833 aa)
Not found in this genome: CpaA (COG4960), CpaB (COG3745), CpaC (COG4964), CpaE (COG4963), CpaF (COG4962), Flp (COG3847), RcpB (COG6008), TadB (COG4965), TadC (COG2064), TadE (COG4961), TadF (COG6007)

Pathway or system: Flp/Tad pili.
